Lysine degradation - Bacillus toyonensis
KEGG pathway bty00310
Organism: Bacillus toyonensis (Prokaryotes > Bacteria > Bacilli > Bacillus)
Genes are placed on KEGG's reference pathway by orthology. The organism may not use every step.
Class: Metabolism > Amino acid metabolism

Lysine degradation, bacteria, L-lysine => succinate (module M00956, partly present)
Step 1: L-Lysine => Cadaverine. Reaction R00462. No gene is listed for this step.
Step 2: Cadaverine => 5-Aminopentanal. Cadaverine + 2-Oxoglutarate <=> 5-Aminopentanal + L-Glutamate (R12214, EC 2.6.1.82). Catalysed by putrescine aminotransferase: Btoyo_3998.
Step 3: 5-Aminopentanal => 5-Aminopentanoate. Reaction R12215. No gene is listed for this step.
Step 4: 5-Aminopentanoate <=> 5-Oxopentanoate. 5-Aminopentanoate + 2-Oxoglutarate <=> 5-Oxopentanoate + L-Glutamate (R02274, EC 2.6.1.48). Catalysed by 4-aminobutyrate aminotransferase / (S)-3-amino-2-methylpropionate transaminase / 5-aminovalerate transaminase: Btoyo_3037.
Step 5: 5-Oxopentanoate <=> Glutarate. 5-Oxopentanoate + NAD+ + H2O <=> Glutarate + NADH + H+ (R02401, EC 1.2.1.20). Catalysed by succinate-semialdehyde dehydrogenase / glutarate-semialdehyde dehydrogenase: Btoyo_3039.
Step 6: Glutarate + 2-Oxoglutarate => (S)-2-Hydroxyglutarate + Succinate. Glutarate + 2-Oxoglutarate + Oxygen <=> (S)-2-Hydroxyglutarate + Succinate + CO2 (R12216, EC 1.14.11.64). Catalysed by glutarate dioxygenase: Btoyo_3570.
Step 7: (S)-2-Hydroxyglutarate => 2-Oxoglutarate. (S)-2-Hydroxyglutarate + Quinone <=> 2-Oxoglutarate + Hydroquinone (R12217, EC 1.1.5.13). Catalysed by (S)-2-hydroxyglutarate dehydrogenase: Btoyo_3571.

Further reactions
  Acetoacetyl-CoA => Acetyl-CoA. 2 Acetyl-CoA <=> CoA + Acetoacetyl-CoA (R00238, EC 2.3.1.9). Catalysed by acetyl-CoA C-acetyltransferase: Btoyo_0833, Btoyo_1267, Btoyo_2546.
  L-Lysine <=> D-Lysine (R00460, EC 5.1.1.10). Catalysed by amino-acid racemase: Btoyo_1992, Btoyo_4811.
  [Dihydrolipoyllysine-residue succinyltransferase] S-glutaryldihydrolipoyllysine => Glutaryl-CoA. Glutaryl-CoA + Enzyme N6-(dihydrolipoyl)lysine <=> CoA + [Dihydrolipoyllysine-residue succinyltransferase] S-glutaryldihydrolipoyllysine (R02571, EC 2.3.1.61). Catalysed by 2-oxoglutarate dehydrogenase E2 component (dihydrolipoamide succinyltransferase): Btoyo_3898.
  Enzyme N6-(dihydrolipoyl)lysine => Enzyme N6-(lipoyl)lysine. Enzyme N6-(dihydrolipoyl)lysine + NAD+ <=> Enzyme N6-(lipoyl)lysine + NADH + H+ (R07618, EC 1.8.1.4). Catalysed by dihydrolipoyl dehydrogenase: Btoyo_0061, Btoyo_1214, Btoyo_1405.
  L-Lysine <=> (3S)-3,6-Diaminohexanoate (R00461, EC 5.4.3.2). Catalysed by lysine 2,3-aminomutase: Btoyo_4883.
  Acetoacetate + Butanoyl-CoA => Acetoacetyl-CoA. Butanoyl-CoA + Acetoacetate <=> Butanoic acid + Acetoacetyl-CoA (R01365, EC 2.8.3.9). Catalysed by acetate CoA/acetoacetate CoA-transferase alpha subunit: Btoyo_4878; acetate CoA/acetoacetate CoA-transferase beta subunit: Btoyo_4879.
  D-Lysine <=> 6-Amino-2-oxohexanoate. D-Lysine + 2-Oxo acid <=> 6-Amino-2-oxohexanoate + D-Amino acid (R02851, EC 2.6.1.21). Catalysed by D-alanine transaminase: Btoyo_2437, Btoyo_4839.
  4-Trimethylammoniobutanal => 4-Trimethylammoniobutanoate. 4-Trimethylammoniobutanal + NAD+ + H2O <=> 4-Trimethylammoniobutanoate + NADH + H+ (R03283, EC 1.2.1.3). Catalysed by aldehyde dehydrogenase (NAD+): Btoyo_0116, Btoyo_0767, Btoyo_3622, Btoyo_3925.
